L-histidine biosynthesis in Arthrobacter alpinus

Class: Amino-acid biosynthesis. Proteins placed by automatic annotation (unreviewed entries).

Sub-pathway: L-histidine from 5-phospho-alpha-D-ribose 1-diphosphate
Step 1 of 9: ATP phosphoribosyltransferase (EC 2.4.2.17). Genes: hisG (AOC05_05530, A0A0M3UG03)
  1-(5-phospho-beta-D-ribosyl)-ATP + diphosphate = 5-phospho-alpha-D-ribose 1-diphosphate + ATP [RHEA:18473]
Step 2 of 9: phosphoribosyl-ATP diphosphatase (EC 3.6.1.31). Genes: hisE (AOC05_05525, A0A0M4RAN3)
  1-(5-phospho-beta-D-ribosyl)-ATP + H2O = 1-(5-phospho-beta-D-ribosyl)-5'-AMP + diphosphate + H(+) [RHEA:22828]
Step 3 of 9: phosphoribosyl-AMP cyclohydrolase (EC 3.5.4.19); phosphoribosyl-ATP diphosphatase (EC 3.6.1.31). Genes: hisI (AOC05_05545, A0A0M4RN08)
  1-(5-phospho-beta-D-ribosyl)-5'-AMP + H2O = 1-(5-phospho-beta-D-ribosyl)-5-[(5-phospho-beta-D-ribosylamino)methylideneamino]imidazole-4-carboxamide [RHEA:20049]
  1-(5-phospho-beta-D-ribosyl)-ATP + H2O = 1-(5-phospho-beta-D-ribosyl)-5'-AMP + diphosphate + H(+) [RHEA:22828]
Step 4 of 9: 1-(5-phosphoribosyl)-5-[(5-phosphoribosylamino)methylideneamino]imidazole-4-carboxamide isomerase (EC 5.3.1.16). Genes: hisA (AOC05_04040, A0A0M5LX28)
  1-(5-phospho-beta-D-ribosyl)-5-[(5-phospho-beta-D-ribosylamino)methylideneamino]imidazole-4-carboxamide = 5-[(5-phospho-1-deoxy-D-ribulos-1-ylimino)methylamino]-1-(5-phospho-beta-D-ribosyl)imidazole-4-carboxamide [RHEA:15469]
Step 5 of 9: imidazole glycerol-phosphate synthase (EC 4.3.2.10). Genes: hisF (AOC05_05535, A0A0M5LX64)
  5-[(5-phospho-1-deoxy-D-ribulos-1-ylimino)methylamino]-1-(5-phospho-beta-D-ribosyl)imidazole-4-carboxamide + L-glutamine = D-erythro-1-(imidazol-4-yl)glycerol 3-phosphate + 5-amino-1-(5-phospho-beta-D-ribosyl)imidazole-4-carboxamide + L-glutamate + H(+) [RHEA:24793]
Step 5 of 9: imidazole glycerol-phosphate synthase (EC 4.3.2.10); glutaminase (EC 3.5.1.2). Genes: hisH (AOC05_04035, A0A0M3UFV9)
  5-[(5-phospho-1-deoxy-D-ribulos-1-ylimino)methylamino]-1-(5-phospho-beta-D-ribosyl)imidazole-4-carboxamide + L-glutamine = D-erythro-1-(imidazol-4-yl)glycerol 3-phosphate + 5-amino-1-(5-phospho-beta-D-ribosyl)imidazole-4-carboxamide + L-glutamate + H(+) [RHEA:24793]
  L-glutamine + H2O = L-glutamate + NH4(+) [RHEA:15889]
Step 6 of 9: imidazoleglycerol-phosphate dehydratase (EC 4.2.1.19). Genes: hisB (AOC05_04030, A0A0M3UGZ7)
  D-erythro-1-(imidazol-4-yl)glycerol 3-phosphate = 3-(imidazol-4-yl)-2-oxopropyl phosphate + H2O [RHEA:11040]
Step 7 of 9: histidinol-phosphate transaminase (EC 2.6.1.9). Genes: hisC (AOC05_14965, A0A0M4QPB0), hisC (AOC05_04025, A0A0M4QVE1)
  L-histidinol phosphate + 2-oxoglutarate = 3-(imidazol-4-yl)-2-oxopropyl phosphate + L-glutamate [RHEA:23744]
Step 8 of 9: histidinol-phosphatase (EC 3.1.3.15). Genes: AOC05_10515 (A0A0M3UGF0)
  L-histidinol phosphate + H2O = L-histidinol + phosphate [RHEA:14465]
Step 9 of 9: histidinol dehydrogenase (EC 1.1.1.23). Genes: hisD (AOC05_04765, A0A0M3UH81)
  L-histidinol + 2 NAD(+) + H2O = L-histidine + 2 NADH + 3 H(+) [RHEA:20641]
